Aliivibrio_sp__A16_bc60__testmultiplegenomes_RAST_fbamodel_SEED_model (TheMEMOLab/SalmonMicrobialGenomeAtlas_SMGA): Transport (part 2 of 2)
Organism: Aliivibrio sp.
145 reactions and 220 genes.
The model file names no subsystems; reactions are grouped by the subsystem or pathway that their identifiers have in BiGG, VMH, KEGG or MetaCyc, so a group may be only a fragment of its pathway.

reaction | equation | compartment | EC | gene rule | PMID
rxn05217_c0: Aspartate-H+ symport | L-Aspartate [extracellular_0] + H+ [extracellular_0] ⇌ L-Aspartate [cytosol_0] + H+ [cytosol_0] | several | - | Aliivibrio_sp._A16_bc60__testmultiplegenomes.RAST.CDS.1790 or Aliivibrio_sp._A16_bc60__testmultiplegenomes.RAST.CDS.1658 | -
rxn10155_c0: L-asparate transport via proton symport (3 H) | L-Aspartate [extracellular_0] + 3 H+ [extracellular_0] → L-Aspartate [cytosol_0] + 3 H+ [cytosol_0] | several | - | (Aliivibrio_sp._A16_bc60__testmultiplegenomes.RAST.CDS.80 or Aliivibrio_sp._A16_bc60__testmultiplegenomes.RAST.CDS.1192) or Aliivibrio_sp._A16_bc60__testmultiplegenomes.RAST.CDS.395 | -
rxn05496_c0: L-alanine transport in via proton symport | L-Alanine [extracellular_0] + H+ [extracellular_0] ⇌ L-Alanine [cytosol_0] + H+ [cytosol_0] | several | - | Aliivibrio_sp._A16_bc60__testmultiplegenomes.RAST.CDS.128 or Aliivibrio_sp._A16_bc60__testmultiplegenomes.RAST.CDS.74 | -
rxn12848_c0: Gly-Cys ABC transporters | H2O [cytosol_0] + ATP [cytosol_0] + Gly-Cys [extracellular_0] → ADP [cytosol_0] + Phosphate [cytosol_0] + H+ [cytosol_0] + Gly-Cys [cytosol_0] | several | 3.A.1.5.- | Aliivibrio_sp._A16_bc60__testmultiplegenomes.RAST.CDS.2367 or (Aliivibrio_sp._A16_bc60__testmultiplegenomes.RAST.CDS.2942 or Aliivibrio_sp._A16_bc60__testmultiplegenomes.RAST.CDS.2366 or Aliivibrio_sp._A16_bc60__testmultiplegenomes.RAST.CDS.3297) | -
rxn05163_c0: putrescine transport via ABC system | H2O [cytosol_0] + ATP [cytosol_0] + Putrescine [extracellular_0] → ADP [cytosol_0] + Phosphate [cytosol_0] + H+ [cytosol_0] + Putrescine [cytosol_0] | several | 3.6.3.31 | Aliivibrio_sp._A16_bc60__testmultiplegenomes.RAST.CDS.1990 or (Aliivibrio_sp._A16_bc60__testmultiplegenomes.RAST.CDS.1992 or Aliivibrio_sp._A16_bc60__testmultiplegenomes.RAST.CDS.1991) or (Aliivibrio_sp._A16_bc60__testmultiplegenomes.RAST.CDS.2984 or Aliivibrio_sp._A16_bc60__testmultiplegenomes.RAST.CDS.1988) or Aliivibrio_sp._A16_bc60__testmultiplegenomes.RAST.CDS.1989 | -
rxn05202_c0: Xanthine ion-coupled transport | H+ [extracellular_0] + XAN [extracellular_0] ⇌ H+ [cytosol_0] + XAN [cytosol_0] | several | 2.A.40.-.- | Aliivibrio_sp._A16_bc60__testmultiplegenomes.RAST.CDS.720 or Aliivibrio_sp._A16_bc60__testmultiplegenomes.RAST.CDS.720 | -
rxn09182_c0: 3-phenylpropionate transport via proton symport, reversible (periplasm) | H+ [extracellular_0] + Phenylpropanoate [extracellular_0] ⇌ H+ [cytosol_0] + Phenylpropanoate [cytosol_0] | several | - | Aliivibrio_sp._A16_bc60__testmultiplegenomes.RAST.CDS.415 | -
rxn05608_c0: ATP phosphohydrolase disaccharide importing | H2O [cytosol_0] + ATP [cytosol_0] + Amylotriose [extracellular_0] → ADP [cytosol_0] + Phosphate [cytosol_0] + H+ [cytosol_0] + Amylotriose [cytosol_0] | several | 3.6.3.18 | (Aliivibrio_sp._A16_bc60__testmultiplegenomes.RAST.CDS.3503 or Aliivibrio_sp._A16_bc60__testmultiplegenomes.RAST.CDS.307) or (Aliivibrio_sp._A16_bc60__testmultiplegenomes.RAST.CDS.3168 or Aliivibrio_sp._A16_bc60__testmultiplegenomes.RAST.CDS.3255 or Aliivibrio_sp._A16_bc60__testmultiplegenomes.RAST.CDS.3466 or Aliivibrio_sp._A16_bc60__testmultiplegenomes.RAST.CDS.3506) | -
rxn05148_c0: Heme transport via ABC system | H2O [cytosol_0] + ATP [cytosol_0] + Heme [extracellular_0] → ADP [cytosol_0] + Phosphate [cytosol_0] + Heme [cytosol_0] + H+ [cytosol_0] | several | - | Aliivibrio_sp._A16_bc60__testmultiplegenomes.RAST.CDS.2610 or Aliivibrio_sp._A16_bc60__testmultiplegenomes.RAST.CDS.2609 or Aliivibrio_sp._A16_bc60__testmultiplegenomes.RAST.CDS.2611 or Aliivibrio_sp._A16_bc60__testmultiplegenomes.RAST.CDS.2608 | -
rxn05494_c0: D alanine transport via proton symport | H+ [extracellular_0] + D-Alanine [extracellular_0] ⇌ H+ [cytosol_0] + D-Alanine [cytosol_0] | several | 2.A.3.1.- | Aliivibrio_sp._A16_bc60__testmultiplegenomes.RAST.CDS.74 or Aliivibrio_sp._A16_bc60__testmultiplegenomes.RAST.CDS.128 | -
rxn05566_c0: D-galactose transport in via proton symport | H+ [extracellular_0] + Galactose [extracellular_0] ⇌ H+ [cytosol_0] + Galactose [cytosol_0] | several | - | Aliivibrio_sp._A16_bc60__testmultiplegenomes.RAST.CDS.3075 | -
rxn05527_c0: cytosine transport in via proton symport | H+ [extracellular_0] + Cytosine [extracellular_0] ⇌ H+ [cytosol_0] + Cytosine [cytosol_0] | several | - | Aliivibrio_sp._A16_bc60__testmultiplegenomes.RAST.CDS.1139 | -
rxn08924_c0: Mg2 plus importing ATPase | H2O [cytosol_0] + ATP [cytosol_0] + Mg [extracellular_0] → ADP [cytosol_0] + Phosphate [cytosol_0] + H+ [cytosol_0] + Mg [cytosol_0] | several | 3.6.3.2, 7.2.2.m | unknown gene | -
rxn08475_c0: iron (II) transport via diffusion (extracellular to periplasm) | Fe2+ [cytosol_0] ⇌ Fe2+ [extracellular_0] | several | - | Aliivibrio_sp._A16_bc60__testmultiplegenomes.RAST.CDS.1452 | -
rxn05170_c0: Maltose-ABC transport | H2O [cytosol_0] + ATP [cytosol_0] + Maltose [extracellular_0] → ADP [cytosol_0] + Phosphate [cytosol_0] + H+ [cytosol_0] + Maltose [cytosol_0] | several | 3.6.3.18, 3.6.3.19, 3.A.1.1.- | (Aliivibrio_sp._A16_bc60__testmultiplegenomes.RAST.CDS.3467 or Aliivibrio_sp._A16_bc60__testmultiplegenomes.RAST.CDS.3502 or Aliivibrio_sp._A16_bc60__testmultiplegenomes.RAST.CDS.1934 or Aliivibrio_sp._A16_bc60__testmultiplegenomes.RAST.CDS.3173 or Aliivibrio_sp._A16_bc60__testmultiplegenomes.RAST.CDS.3258 or Aliivibrio_sp._A16_bc60__testmultiplegenomes.RAST.CDS.2806) or Aliivibrio_sp._A16_bc60__testmultiplegenomes.RAST.CDS.2983 or (Aliivibrio_sp._A16_bc60__testmultiplegenomes.RAST.CDS.3503 or Aliivibrio_sp._A16_bc60__testmultiplegenomes.RAST.CDS.307) or (Aliivibrio_sp._A16_bc60__testmultiplegenomes.RAST.CDS.3174 or Aliivibrio_sp._A16_bc60__testmultiplegenomes.RAST.CDS.3504 or Aliivibrio_sp._A16_bc60__testmultiplegenomes.RAST.CDS.3468 or Aliivibrio_sp._A16_bc60__testmultiplegenomes.RAST.CDS.3257) or Aliivibrio_sp._A16_bc60__testmultiplegenomes.RAST.CDS.2982 or (Aliivibrio_sp._A16_bc60__testmultiplegenomes.RAST.CDS.3506 or Aliivibrio_sp._A16_bc60__testmultiplegenomes.RAST.CDS.3168 or Aliivibrio_sp._A16_bc60__testmultiplegenomes.RAST.CDS.3466 or Aliivibrio_sp._A16_bc60__testmultiplegenomes.RAST.CDS.3255) or (Aliivibrio_sp._A16_bc60__testmultiplegenomes.RAST.CDS.3505 or Aliivibrio_sp._A16_bc60__testmultiplegenomes.RAST.CDS.3256 or Aliivibrio_sp._A16_bc60__testmultiplegenomes.RAST.CDS.3175 or Aliivibrio_sp._A16_bc60__testmultiplegenomes.RAST.CDS.3469) | -
rxn05181_c0: Glycine betaine transport via ABC system | H2O [cytosol_0] + ATP [cytosol_0] + BET [extracellular_0] → ADP [cytosol_0] + Phosphate [cytosol_0] + H+ [cytosol_0] + BET [cytosol_0] | several | 3.A.1.12.- | (Aliivibrio_sp._A16_bc60__testmultiplegenomes.RAST.CDS.3213 or Aliivibrio_sp._A16_bc60__testmultiplegenomes.RAST.CDS.2926) or Aliivibrio_sp._A16_bc60__testmultiplegenomes.RAST.CDS.3215 or Aliivibrio_sp._A16_bc60__testmultiplegenomes.RAST.CDS.3214 | -
rxn05579_c0: Glycine betaine transport via proton symport reversible | H+ [extracellular_0] + BET [extracellular_0] ⇌ H+ [cytosol_0] + BET [cytosol_0] | several | 2.A.1.6.- | Aliivibrio_sp._A16_bc60__testmultiplegenomes.RAST.CDS.2082 or Aliivibrio_sp._A16_bc60__testmultiplegenomes.RAST.CDS.1754 or Aliivibrio_sp._A16_bc60__testmultiplegenomes.RAST.CDS.1300 | -
rxn05215_c0: Alanine Sodium symporter | L-Alanine [extracellular_0] + Na+ [extracellular_0] → L-Alanine [cytosol_0] + Na+ [cytosol_0] | several | - | Aliivibrio_sp._A16_bc60__testmultiplegenomes.RAST.CDS.74 or Aliivibrio_sp._A16_bc60__testmultiplegenomes.RAST.CDS.128 | -
rxn05153_c0: sulfate transporting ATPase | H2O [cytosol_0] + ATP [cytosol_0] + Sulfate [extracellular_0] → ADP [cytosol_0] + Phosphate [cytosol_0] + Sulfate [cytosol_0] + H+ [cytosol_0] | several | 3.6.3.25 | Aliivibrio_sp._A16_bc60__testmultiplegenomes.RAST.CDS.2684 | -
rxn05195_c0: ATP phosphohydrolase ferric ion transporting | H2O [cytosol_0] + ATP [cytosol_0] + fe3 [extracellular_0] → ADP [cytosol_0] + Phosphate [cytosol_0] + H+ [cytosol_0] + fe3 [cytosol_0] | several | 3.6.3.30, 7.2.2.e | unknown gene | -
rxn10163_c0: Tetradecanoate transport via proton symport | H+ [extracellular_0] + Myristic acid [extracellular_0] ⇌ H+ [cytosol_0] + Myristic acid [cytosol_0] | several | - | Aliivibrio_sp._A16_bc60__testmultiplegenomes.RAST.CDS.2591 or Aliivibrio_sp._A16_bc60__testmultiplegenomes.RAST.CDS.2592 or Aliivibrio_sp._A16_bc60__testmultiplegenomes.RAST.CDS.4136 | -
rxn05613_c0: L-methionine S-oxide transport via ABC system | H2O [cytosol_0] + ATP [cytosol_0] + L-Methionine S-oxide [extracellular_0] → ADP [cytosol_0] + Phosphate [cytosol_0] + H+ [cytosol_0] + L-Methionine S-oxide [cytosol_0] | several | - | Aliivibrio_sp._A16_bc60__testmultiplegenomes.RAST.CDS.1291 and Aliivibrio_sp._A16_bc60__testmultiplegenomes.RAST.CDS.1292 | -
rxn08715_c0: Mercury (Hg+2) ABC transporter (periplasm) | H2O [cytosol_0] + ATP [cytosol_0] + Hg2+ [cytosol_0] → ADP [cytosol_0] + Phosphate [cytosol_0] + H+ [cytosol_0] + Hg2+ [extracellular_0] | several | - | Aliivibrio_sp._A16_bc60__testmultiplegenomes.RAST.CDS.1401 or Aliivibrio_sp._A16_bc60__testmultiplegenomes.RAST.CDS.2246 | -
rxn05154_c0: ATP phosphohydrolase polar amino acid importing | H2O [cytosol_0] + ATP [cytosol_0] + L-Arginine [extracellular_0] → ADP [cytosol_0] + Phosphate [cytosol_0] + L-Arginine [cytosol_0] + H+ [cytosol_0] | several | 3.6.3.21, 3.A.1.3.- | Aliivibrio_sp._A16_bc60__testmultiplegenomes.RAST.CDS.2360 or Aliivibrio_sp._A16_bc60__testmultiplegenomes.RAST.CDS.2358 | -
rxn05160_c0: monosaccharide transporting ATPase | H2O [cytosol_0] + ATP [cytosol_0] + D-Ribose [extracellular_0] → ADP [cytosol_0] + Phosphate [cytosol_0] + H+ [cytosol_0] + D-Ribose [cytosol_0] | several | 3.6.3.17 | Aliivibrio_sp._A16_bc60__testmultiplegenomes.RAST.CDS.2145 or Aliivibrio_sp._A16_bc60__testmultiplegenomes.RAST.CDS.2146 or Aliivibrio_sp._A16_bc60__testmultiplegenomes.RAST.CDS.2143 or Aliivibrio_sp._A16_bc60__testmultiplegenomes.RAST.CDS.2144 | -
rxn05201_c0: Hypoxanthine ion-coupled transport | H+ [extracellular_0] + HYXN [extracellular_0] ⇌ H+ [cytosol_0] + HYXN [cytosol_0] | several | - | Aliivibrio_sp._A16_bc60__testmultiplegenomes.RAST.CDS.3199 | -
rxn08869_c0: maltohexaose transport via ABC system (periplasm) | H2O [cytosol_0] + ATP [cytosol_0] + Maltohexaose [extracellular_0] → ADP [cytosol_0] + Phosphate [cytosol_0] + H+ [cytosol_0] + Maltohexaose [cytosol_0] | several | - | (Aliivibrio_sp._A16_bc60__testmultiplegenomes.RAST.CDS.307 or Aliivibrio_sp._A16_bc60__testmultiplegenomes.RAST.CDS.3503) or (Aliivibrio_sp._A16_bc60__testmultiplegenomes.RAST.CDS.3466 or Aliivibrio_sp._A16_bc60__testmultiplegenomes.RAST.CDS.3255 or Aliivibrio_sp._A16_bc60__testmultiplegenomes.RAST.CDS.3168 or Aliivibrio_sp._A16_bc60__testmultiplegenomes.RAST.CDS.3506) | -
rxn05301_c0: TYRt6 | H+ [extracellular_0] + L-Tyrosine [extracellular_0] ⇌ H+ [cytosol_0] + L-Tyrosine [cytosol_0] | several | 2.A.3.1.- | Aliivibrio_sp._A16_bc60__testmultiplegenomes.RAST.CDS.1826 or Aliivibrio_sp._A16_bc60__testmultiplegenomes.RAST.CDS.1800 or Aliivibrio_sp._A16_bc60__testmultiplegenomes.RAST.CDS.1801 | -
rxn05596_c0: potassium transport out via proton antiport | H+ [extracellular_0] + K+ [cytosol_0] → H+ [cytosol_0] + K+ [extracellular_0] | several | 2.A.37.-.- | Aliivibrio_sp._A16_bc60__testmultiplegenomes.RAST.CDS.822 | -
rxn05187_c0: Vitamin ABC transport | H2O [cytosol_0] + ATP [cytosol_0] + Vitamin B12 [extracellular_0] → ADP [cytosol_0] + Phosphate [cytosol_0] + H+ [cytosol_0] + Vitamin B12 [cytosol_0] | several | - | Aliivibrio_sp._A16_bc60__testmultiplegenomes.RAST.CDS.2827 | -
rxn08213_c0: choline transport via proton symport (periplasm) | H+ [extracellular_0] + Choline [extracellular_0] ⇌ H+ [cytosol_0] + Choline [cytosol_0] | several | - | (Aliivibrio_sp._A16_bc60__testmultiplegenomes.RAST.CDS.1762 or Aliivibrio_sp._A16_bc60__testmultiplegenomes.RAST.CDS.3526 or Aliivibrio_sp._A16_bc60__testmultiplegenomes.RAST.CDS.558) or (Aliivibrio_sp._A16_bc60__testmultiplegenomes.RAST.CDS.1300 or Aliivibrio_sp._A16_bc60__testmultiplegenomes.RAST.CDS.1754 or Aliivibrio_sp._A16_bc60__testmultiplegenomes.RAST.CDS.2082) | -
rxn05197_c0: Uracil permease | H+ [extracellular_0] + Uracil [extracellular_0] ⇌ H+ [cytosol_0] + Uracil [cytosol_0] | several | 2.A.40.-.- | Aliivibrio_sp._A16_bc60__testmultiplegenomes.RAST.CDS.2718 or Aliivibrio_sp._A16_bc60__testmultiplegenomes.RAST.CDS.2718 | -
rxn10161_c0: Octadecanoate transport via proton symport | H+ [extracellular_0] + ocdca [extracellular_0] ⇌ H+ [cytosol_0] + ocdca [cytosol_0] | several | - | Aliivibrio_sp._A16_bc60__testmultiplegenomes.RAST.CDS.4136 or Aliivibrio_sp._A16_bc60__testmultiplegenomes.RAST.CDS.2591 or Aliivibrio_sp._A16_bc60__testmultiplegenomes.RAST.CDS.2592 | -
rxn10570_c0: Methanol diffusion | Methanol [extracellular_0] ⇌ Methanol [cytosol_0] | several | - | unknown gene | -
rxn05206_c0: Potassium uptake | K+ [cytosol_0] → K+ [extracellular_0] | several | 1.A.1.-.- | Aliivibrio_sp._A16_bc60__testmultiplegenomes.RAST.CDS.2989 or Aliivibrio_sp._A16_bc60__testmultiplegenomes.RAST.CDS.2436 or Aliivibrio_sp._A16_bc60__testmultiplegenomes.RAST.CDS.2262 | -
rxn05177_c0: thiamine transport via ABC system | H2O [cytosol_0] + ATP [cytosol_0] + Thiamin [extracellular_0] → ADP [cytosol_0] + Phosphate [cytosol_0] + H+ [cytosol_0] + Thiamin [cytosol_0] | several | 7.6.2.p | (Aliivibrio_sp._A16_bc60__testmultiplegenomes.RAST.CDS.868 or Aliivibrio_sp._A16_bc60__testmultiplegenomes.RAST.CDS.869) and Aliivibrio_sp._A16_bc60__testmultiplegenomes.RAST.CDS.870 and Aliivibrio_sp._A16_bc60__testmultiplegenomes.RAST.CDS.867 | -
rxn09657_c0: Thiamine transporter | H+ [extracellular_0] + Thiamin [extracellular_0] ⇌ H+ [cytosol_0] + Thiamin [cytosol_0] | several | - | unknown gene | -
rxn05605_c0: Maltose permease MAL31 | H+ [extracellular_0] + L-Malate [extracellular_0] ⇌ H+ [cytosol_0] + L-Malate [cytosol_0] | several | 2.A.56.-.- | (Aliivibrio_sp._A16_bc60__testmultiplegenomes.RAST.CDS.1192 or Aliivibrio_sp._A16_bc60__testmultiplegenomes.RAST.CDS.80) or Aliivibrio_sp._A16_bc60__testmultiplegenomes.RAST.CDS.395 | -
rxn10188_c0: Fucose 1-phosphate transport via phosphate antiport | 2 Phosphate [cytosol_0] + L-Fucose 1-phosphate [extracellular_0] ⇌ 2 Phosphate [extracellular_0] + L-Fucose 1-phosphate [cytosol_0] | several | - | Aliivibrio_sp._A16_bc60__testmultiplegenomes.RAST.CDS.3132 | -
rxn18486_c0: ATP phosphohydrolase (disaccharide-importing) | H2O [cytosol_0] + ATP [cytosol_0] + Chitobiose [extracellular_0] → ADP [cytosol_0] + Phosphate [cytosol_0] + H+ [cytosol_0] + Chitobiose [cytosol_0] | several | 3.6.3.18 | (Aliivibrio_sp._A16_bc60__testmultiplegenomes.RAST.CDS.1051 or Aliivibrio_sp._A16_bc60__testmultiplegenomes.RAST.CDS.2598) or (Aliivibrio_sp._A16_bc60__testmultiplegenomes.RAST.CDS.2594 or Aliivibrio_sp._A16_bc60__testmultiplegenomes.RAST.CDS.1055) or (Aliivibrio_sp._A16_bc60__testmultiplegenomes.RAST.CDS.2595 or Aliivibrio_sp._A16_bc60__testmultiplegenomes.RAST.CDS.1054) or (Aliivibrio_sp._A16_bc60__testmultiplegenomes.RAST.CDS.1052 or Aliivibrio_sp._A16_bc60__testmultiplegenomes.RAST.CDS.2597) or (Aliivibrio_sp._A16_bc60__testmultiplegenomes.RAST.CDS.1053 or Aliivibrio_sp._A16_bc60__testmultiplegenomes.RAST.CDS.2596) | -
rxn08070_c0: Adenosylcobalamin transport via ABC system (periplasm) | H2O [cytosol_0] + ATP [cytosol_0] + Calomide [extracellular_0] → ADP [cytosol_0] + Phosphate [cytosol_0] + H+ [cytosol_0] + Calomide [cytosol_0] | several | 3.6.3.33 | Aliivibrio_sp._A16_bc60__testmultiplegenomes.RAST.CDS.2827 | -
rxn08098_c0: D-alanyl-D-alanine (DalaDala) transport via ABC system (periplasm) | H2O [cytosol_0] + ATP [cytosol_0] + Ala-Ala [extracellular_0] → ADP [cytosol_0] + Phosphate [cytosol_0] + H+ [cytosol_0] + Ala-Ala [cytosol_0] | several | 3.6.3.23 | Aliivibrio_sp._A16_bc60__testmultiplegenomes.RAST.CDS.559 or Aliivibrio_sp._A16_bc60__testmultiplegenomes.RAST.CDS.562 or Aliivibrio_sp._A16_bc60__testmultiplegenomes.RAST.CDS.563 | -
rxn08233_c0: Chlorideproton antiport | H+ [cytosol_0] + 2 Cl- [extracellular_0] ⇌ H+ [extracellular_0] + 2 Cl- [cytosol_0] | several | - | Aliivibrio_sp._A16_bc60__testmultiplegenomes.RAST.CDS.2576 | -
rxn09693_c0: Biotin uptake | BIOT [extracellular_0] + H+ [extracellular_0] ⇌ H+ [cytosol_0] + BIOT [cytosol_0] | several | - | unknown gene | -
rxn05645_c0: riboflavin transport in via proton symport | H+ [extracellular_0] + Riboflavin [extracellular_0] ⇌ Riboflavin [cytosol_0] + H+ [cytosol_0] | several | - | unknown gene | -
rxn05306_c0: PHEt6 | H+ [extracellular_0] + L-Phenylalanine [extracellular_0] ⇌ L-Phenylalanine [cytosol_0] + H+ [cytosol_0] | several | 2.A.3.1.- | unknown gene | -
rxn05243_c0: Branched chain amino acid:H+ symporter (Leucine) | H+ [extracellular_0] + L-Leucine [extracellular_0] ⇌ H+ [cytosol_0] + L-Leucine [cytosol_0] | several | - | unknown gene | -
rxn05508_c0: L-asparagine transport in via proton symport | H+ [extracellular_0] + L-Asparagine [extracellular_0] ⇌ L-Asparagine [cytosol_0] + H+ [cytosol_0] | several | - | unknown gene | -
rxn05255_c0: folate transport via proton simport | Folate [extracellular_0] + H+ [extracellular_0] ⇌ Folate [cytosol_0] + H+ [cytosol_0] | several | - | unknown gene | -
rxn12666_c0: Pyridoxal transport | Pyridoxal [extracellular_0] ⇌ Pyridoxal [cytosol_0] | several | - | unknown gene | -
rxn09678_c0: L-glutamine reversible transport via proton symport | H+ [extracellular_0] + L-Glutamine [extracellular_0] ⇌ L-Glutamine [cytosol_0] + H+ [cytosol_0] | several | - | unknown gene | -
rxn09690_c0: L-cysteine reversible transport via proton symport | H+ [extracellular_0] + L-Cysteine [extracellular_0] ⇌ L-Cysteine [cytosol_0] + H+ [cytosol_0] | several | - | unknown gene | -
rxn09696_c0: S adenosylmethionine permease SAM3 | S-Adenosyl-L-methionine [extracellular_0] + H+ [extracellular_0] ⇌ S-Adenosyl-L-methionine [cytosol_0] + H+ [cytosol_0] | several | - | unknown gene | -
rxn05669_c0: L-valine transport in via proton symport | L-Valine [extracellular_0] + H+ [extracellular_0] ⇌ L-Valine [cytosol_0] + H+ [cytosol_0] | several | - | unknown gene | -
rxn05663_c0: L-tryptophan transport in via proton symport | H+ [extracellular_0] + L-Tryptophan [extracellular_0] ⇌ L-Tryptophan [cytosol_0] + H+ [cytosol_0] | several | 2.A.3.1.- | unknown gene | -
rxn05582_c0: glycine transport in/out via proton symport | H+ [extracellular_0] + Glycine [extracellular_0] ⇌ Glycine [cytosol_0] + H+ [cytosol_0] | several | 2.A.3.1.- | unknown gene | -
rxn05310_c0: Nicotinate transport Plasma membrane | Niacin [extracellular_0] ⇌ Niacin [cytosol_0] | several | - | unknown gene | -
rxn05244_c0: Branched chain amino acid:H+ symporter (Isoleucine) | H+ [extracellular_0] + L-Isoleucine [extracellular_0] ⇌ H+ [cytosol_0] + L-Isoleucine [cytosol_0] | several | - | unknown gene | -
rxn05308_c0: Pantothenate reversible transport via proton symport | H+ [extracellular_0] + PAN [extracellular_0] ⇌ PAN [cytosol_0] + H+ [cytosol_0] | several | - | unknown gene | -
rxn05300_c0: THRt2 | L-Threonine [extracellular_0] + H+ [extracellular_0] ⇌ L-Threonine [cytosol_0] + H+ [cytosol_0] | several | - | unknown gene | -
rxn08240_c0: cobalt (Co+2) transport out via proton antiport (periplasm) | H+ [cytosol_0] + Co2+ [extracellular_0] → Co2+ [cytosol_0] + H+ [extracellular_0] | several | - | unknown gene | -
rxn05618_c0: manganese transport in via proton symport | H+ [extracellular_0] + Mn2+ [extracellular_0] → H+ [cytosol_0] + Mn2+ [cytosol_0] | several | 2.A.55.-.- | unknown gene | -
rxn10114_c0: formate dehydrogenase (quinone-8: 2 protons) | Formate [cytosol_0] + 3 H+ [cytosol_0] + Ubiquinone-8 [cytosol_0] → CO2 [cytosol_0] + 2 H+ [extracellular_0] + Ubiquinol-8 [cytosol_0] | several | 1.2.2.1 | Aliivibrio_sp._A16_bc60__testmultiplegenomes.RAST.CDS.2053 | -
rxn05528_c0: Copper transporting ATPase | H2O [cytosol_0] + ATP [cytosol_0] + Cu2+ [cytosol_0] → ADP [cytosol_0] + Phosphate [cytosol_0] + Cu2+ [extracellular_0] + H+ [cytosol_0] | several | 3.6.3.-, 3.6.3.4, 3.A.3.-.- | Aliivibrio_sp._A16_bc60__testmultiplegenomes.RAST.CDS.1978 or Aliivibrio_sp._A16_bc60__testmultiplegenomes.RAST.CDS.1401 or Aliivibrio_sp._A16_bc60__testmultiplegenomes.RAST.CDS.2246 or Aliivibrio_sp._A16_bc60__testmultiplegenomes.RAST.CDS.1977 | -
rxn10481_c0: Copper transport via ABC system | H2O [cytosol_0] + ATP [cytosol_0] + Cu2+ [extracellular_0] → ADP [cytosol_0] + Phosphate [cytosol_0] + Cu2+ [cytosol_0] + H+ [cytosol_0] | several | - | Aliivibrio_sp._A16_bc60__testmultiplegenomes.RAST.CDS.1977 or Aliivibrio_sp._A16_bc60__testmultiplegenomes.RAST.CDS.1401 or Aliivibrio_sp._A16_bc60__testmultiplegenomes.RAST.CDS.2246 or Aliivibrio_sp._A16_bc60__testmultiplegenomes.RAST.CDS.1978 | -
rxn05559_c0: formate transport in via proton symport | Formate [extracellular_0] + H+ [extracellular_0] ⇌ Formate [cytosol_0] + H+ [cytosol_0] | several | - | Aliivibrio_sp._A16_bc60__testmultiplegenomes.RAST.CDS.2361 | -
rxn27362_c0: TRANS-RXN-213.ce | Formate [cytosol_0] + Oxalate [extracellular_0] ⇌ Formate [extracellular_0] + Oxalate [cytosol_0] | several | - | Aliivibrio_sp._A16_bc60__testmultiplegenomes.RAST.CDS.3653 | -
rxn05221_c0: Na plus Proline L symporter | L-Proline [extracellular_0] + Na+ [extracellular_0] ⇌ L-Proline [cytosol_0] + Na+ [cytosol_0] | several | - | Aliivibrio_sp._A16_bc60__testmultiplegenomes.RAST.CDS.3435 | -
rxn05638_c0: L-proline transport in via proton symport | H+ [cytosol_0] + L-Proline [cytosol_0] → H+ [extracellular_0] + L-Proline [extracellular_0] | several | - | unknown gene | -
rxn05165_c0: nonpolar amino acid transporting ATPase | H2O [cytosol_0] + ATP [cytosol_0] + L-Proline [extracellular_0] → ADP [cytosol_0] + Phosphate [cytosol_0] + H+ [cytosol_0] + L-Proline [cytosol_0] | several | 3.6.3.22 | Aliivibrio_sp._A16_bc60__testmultiplegenomes.RAST.CDS.3215 or Aliivibrio_sp._A16_bc60__testmultiplegenomes.RAST.CDS.3214 or (Aliivibrio_sp._A16_bc60__testmultiplegenomes.RAST.CDS.3213 or Aliivibrio_sp._A16_bc60__testmultiplegenomes.RAST.CDS.2926) | -
rxn08187_c0: Lysine/Cadaverine antiporter (periplasm) | L-Lysine [extracellular_0] + H+ [extracellular_0] + Cadaverine [cytosol_0] ⇌ L-Lysine [cytosol_0] + H+ [cytosol_0] + Cadaverine [extracellular_0] | several | - | Aliivibrio_sp._A16_bc60__testmultiplegenomes.RAST.CDS.72 | -
rxn05305_c0: L lysine transport out via proton antiport reversible | L-Lysine [cytosol_0] + H+ [extracellular_0] ⇌ L-Lysine [extracellular_0] + H+ [cytosol_0] | several | - | Aliivibrio_sp._A16_bc60__testmultiplegenomes.RAST.CDS.2993 or Aliivibrio_sp._A16_bc60__testmultiplegenomes.RAST.CDS.3316 or Aliivibrio_sp._A16_bc60__testmultiplegenomes.RAST.CDS.2157 or Aliivibrio_sp._A16_bc60__testmultiplegenomes.RAST.CDS.3971 or Aliivibrio_sp._A16_bc60__testmultiplegenomes.RAST.CDS.3490 or Aliivibrio_sp._A16_bc60__testmultiplegenomes.RAST.CDS.1708 | -
rxn05151_c0: ATP phosphohydrolase polar amino acid importing | H2O [cytosol_0] + ATP [cytosol_0] + L-Lysine [extracellular_0] → ADP [cytosol_0] + Phosphate [cytosol_0] + L-Lysine [cytosol_0] + H+ [cytosol_0] | several | 3.6.3.21 | Aliivibrio_sp._A16_bc60__testmultiplegenomes.RAST.CDS.2359 or Aliivibrio_sp._A16_bc60__testmultiplegenomes.RAST.CDS.2357 | -
rxn05298_c0: Na plus glutamate symport | L-Glutamate [extracellular_0] + Na+ [extracellular_0] ⇌ L-Glutamate [cytosol_0] + Na+ [cytosol_0] | several | - | Aliivibrio_sp._A16_bc60__testmultiplegenomes.RAST.CDS.1250 or (Aliivibrio_sp._A16_bc60__testmultiplegenomes.RAST.CDS.3740 or Aliivibrio_sp._A16_bc60__testmultiplegenomes.RAST.CDS.3681 or Aliivibrio_sp._A16_bc60__testmultiplegenomes.RAST.CDS.1790 or Aliivibrio_sp._A16_bc60__testmultiplegenomes.RAST.CDS.3040 or Aliivibrio_sp._A16_bc60__testmultiplegenomes.RAST.CDS.3680 or Aliivibrio_sp._A16_bc60__testmultiplegenomes.RAST.CDS.1658) | -
rxn05297_c0: GLUt2 | L-Glutamate [cytosol_0] + H+ [cytosol_0] → L-Glutamate [extracellular_0] + H+ [extracellular_0] | several | - | Aliivibrio_sp._A16_bc60__testmultiplegenomes.RAST.CDS.1790 or Aliivibrio_sp._A16_bc60__testmultiplegenomes.RAST.CDS.1658 | -
rxn05175_c0: spermidine transport via ABC system | H2O [cytosol_0] + ATP [cytosol_0] + Spermidine [extracellular_0] → ADP [cytosol_0] + Phosphate [cytosol_0] + H+ [cytosol_0] + Spermidine [cytosol_0] | several | 3.6.3.31 | Aliivibrio_sp._A16_bc60__testmultiplegenomes.RAST.CDS.1990 or (Aliivibrio_sp._A16_bc60__testmultiplegenomes.RAST.CDS.1991 or Aliivibrio_sp._A16_bc60__testmultiplegenomes.RAST.CDS.1992) or (Aliivibrio_sp._A16_bc60__testmultiplegenomes.RAST.CDS.2984 or Aliivibrio_sp._A16_bc60__testmultiplegenomes.RAST.CDS.1988) or Aliivibrio_sp._A16_bc60__testmultiplegenomes.RAST.CDS.1989 | -
rxn05652_c0: spermidine transport in via proton antiport | Spermidine [cytosol_0] + H+ [extracellular_0] ⇌ H+ [cytosol_0] + Spermidine [extracellular_0] | several | - | unknown gene | -